Cadherin signaling - Marmota marmota marmota (Alpine marmot)
KEGG pathway mmma04519
Organism: Marmota marmota marmota (Alpine marmot) (Eukaryotes > Animals > Mammals > Rodents)
Projected from a reference pathway through KEGG orthologs, so not all of it need apply to this organism.

[Interactions and regulation (reference wiring, genes placed by orthology)]
The complex of Wasf1/107136065 [WASF1] + Abi2 + Brk1 + Nckap1/Nckap1l + Cyfip1/Cyfip2 activates Arpc5l group (Arpc5l, Arpc4, Arpc3, Arpc1b, Arpc1a, Actr3b, Actr3, Actr2, Arpc2, 107134690 [ARPC5], 107147571 [ARPC3], 107159013 [ARPC1A_B]).
Arpc5l group activates Actb group (Actb, Actg1, 107135766 [ACTB_G1], 107149958 [ACTB_G1], 107158205 [ACTB_G1]).
Wnt16 group (Wnt16, Wnt4, Wnt1, Wnt2, Wnt2b, Wnt3a, Wnt3, Wnt5a, Wnt5b, Wnt6, Wnt7b, Wnt8a, Wnt8b, Wnt10a, Wnt10b, Wnt11, Wnt9a, Wnt9b, 107150185 [WNT7]) activates the complex of Lrp6/Lrp5 + Fzd9 group (Fzd9, Fzd10, Fzd2, Fzd3, Fzd7, Fzd1, Fzd4, Fzd6, 107140236 [FZD5_8]).
The complex of Lrp6/Lrp5 + Fzd9 group activates Dvl3/Dvl1/Dvl2.
Dvl3/Dvl1/Dvl2 inhibits the complex of Gsk3b + Axin1/Axin2 + Apc/Apc2.
Cdh2 group (Cdh2, Cdh3, Cdh4, Cdh5, Cdh7, Cdh11, Cdh12, Cdh13, Cdh15, Cdh16, Cdh17, Cdh18, Cdh20, Cdh19, Cdh23, Cdh22, Cdh1, 107151185 [CDH10]) dissociates from Ctnnd1/Ctnnd2 and Ctnnb1.
Ctnnd1/Ctnnd2 activates Vav3/Vav1/Vav2.
Ctnnd1/Ctnnd2 inhibits Rhoa/107142324 [RHOA]/107153326 [RHOA].
Vav3/Vav1/Vav2 activates Cdc42 and Rac1/Rac3.
Rhoa/107142324 [RHOA]/107153326 [RHOA] activates Rock1/Rock2.
Rock1/Rock2 indirectly activates Chuk/Ikbkb/Ikbkg.
Chuk/Ikbkb/Ikbkg phosphorylates Nfkbia.
Nfkbia dissociates from the complex of Nfkb1 + Rela.
Ctnnb1 indirectly activates Ctnnb1.
Ctnnb1 dissociates from Ctnna1/Ctnna2/Ctnna3.
Ctnnb1 activates the complex of Lef1 group (Lef1, Tcf7, Tcf7l2, Tcf7l1) + Crebbp/Ep300.
Ctnna1/Ctnna2/Ctnna3 inhibits Chuk/Ikbkb/Ikbkg.
Gsk3b inhibits Ctnnb1 by phosphorylation.
The complex of 107141860 [PCDHB]/107141921 [PCDHB]/107141929 [PCDHB] + 107142049 [PCDHGC] inhibits Ptk2b and Ptk2.
Ptk2b inhibits Rac1/Rac3.
Ptk2b inhibits Gsk3b by phosphorylation.
Rac1/Rac3 activates Wasf1/107136065 [WASF1].
107142049 [PCDHGC] indirectly activates Axin1/Axin2.
Axin1/Axin2 activates the complex of Gsk3b + Apc/Apc2 + Csnk1a1/107142608 [CSNK1A].
107142049 [PCDHGC] inhibits Ctnnb1.
Ppp1r1b inhibits Ppp1cb group (Ppp1cb, Ppp1cc, Ppp1ca, 107149865 [PPP1C]).
Cdh2 group binds Ctnnb1, Jup and Ctnnd1/Ctnnd2.
Cdh2 group activates Egfr/Erbb2, Fgfr1, Met, Flt4/Kdr, Igf1r and Pdgfra/Pdgfrb.
Ctnnd1/Ctnnd2 activates Arhgap35.
Arhgap35 inhibits Rhoa/107142324 [RHOA]/107153326 [RHOA].
Jup binds Ctnna1/Ctnna2/Ctnna3.
Ctnna1/Ctnna2/Ctnna3 binds Limd1/Ajuba, Actb group and Fmn1 group (Fmn1, Afdn, Lima1, Tjp1, Vcl, Actn1, Actn4).
Ctnna1/Ctnna2/Ctnna3 activates the complex of Wwc1 + Nf2.
Limd1/Ajuba indirectly activates the complex of Tead1 group (Tead1, Tead3, Tead2, Tead4) + Yap1/Wwtr1.
Limd1/Ajuba inhibits the complex of Lats2/Lats1 + Mob1a/Mob1b.
The complex of Lats2/Lats1 + Mob1a/Mob1b inhibits the complex of Tead1 group + Yap1/Wwtr1 by phosphorylation.
Fmn1 group binds Actb group.
Ctnnb1 binds Ctnna1/Ctnna2/Ctnna3.
Wwc1 activates the complex of Lats2/Lats1 + Mob1a/Mob1b.
Nf2 activates the complex of Sav1 + Stk3.
The complex of Sav1 + Stk3 activates Lats2/Lats1 by phosphorylation.
Pcdh7 group (Pcdh7, Pcdh20, Pcdh9, Pcdh1, Pcdh11x) inhibits Ppp1cb group and Ctnnb1.
Pcdh10 group (Pcdh10, Pcdh18, Pcdh8, Pcdh12, Pcdh17, Pcdh19) indirectly activates the complex of Gsk3b + Apc/Apc2 + Csnk1a1/107142608 [CSNK1A].
Pcdh10 group activates Taok2/Taok1/Taok3.
Pcdh10 group binds Cdh2/Cdh11.
Taok2/Taok1/Taok3 activates 107157178 [MAP2K3] by phosphorylation.
107157178 [MAP2K3] activates Mapk14 group (Mapk14, Mapk13, 107134469 [P38], 107134485 [P38], 107160230 [P38]) by phosphorylation.
Mapk14 group activates the complex of Cdh2 + Pcdh10 group + Taok2/Taok1/Taok3.
Egfr/Erbb2 indirectly activates Rras2 group (Rras2, Mras, Hras, Kras, Nras, Rras).
Rras2 group activates Raf1.
Raf1 activates Map2k1/Map2k2 by phosphorylation.
Map2k1/Map2k2 activates Mapk3/Mapk1 by phosphorylation.
Pcdh10 group binds Cdh2 and the complex of Wasf1/107136065 [WASF1] + Abi2 + Brk1 + Nckap1/Nckap1l + Cyfip1/Cyfip2.
The complex of Wasf1/107136065 [WASF1] + Abi2 + Brk1 + Nckap1/Nckap1l + Cyfip1/Cyfip2 activates Arpc5l group.
Actb group indirectly activates Cdh2 and Gabrr3 group (Gabrr3, Gabrr1, Gabrr2, Gabra5, Gabra2, Gabra4, Gabra6, Gabra1, Gabra3, Gabrb3, Gabrb1, Gabrb2, Gabrd, Gabre, Gabrg3, Gabrg1, Gabrg2, Gabrp, Gabrq).
Pcdh10 group binds Gabrr3 group.
Dsg1 binds Erbin.
Erbin inhibits 107154910 [SHOC2]/107160706 [SHOC2].
107154910 [SHOC2]/107160706 [SHOC2] activates Rras2 group.
Dsg3 binds Pkp1.
Pkp1 inhibits the complex of Ywhab group (Ywhab, Ywhaq, Ywhaz, Ywhae, Ywhag, Ywhah, 107139604 [YWHAB_Q_Z], 107150205 [YWHAB_Q_Z]) + Yap1/Wwtr1.
Pkp2 indirectly activates Yap1/Wwtr1.
Pcdh15 binds Cdh23.
Cdh23 binds Ush1c/Ush1g.
Ush1c/Ush1g binds Myo1e group (Myo1e, Myo1b, Myo1a, Myo1g, Myo1h, Myo1c, Myo1d, Myo1f, Myo7a).
Cdh23 binds Pcdh15.
Pcdh15 binds the complex of Lhfpl6 group (Lhfpl6, Lhfpl5, Lhfpl3, Lhfpl4, Lhfpl2, Lhfpl1) + Tmie + Tmc2 group (Tmc2, Tmc7, Tmc5, Tmc1, Tmc3, Tmc8, Tmc6, Tmc4) + Cib2.
Wnt16 group activates the complex of Lrp6/Lrp5 + Fzd9 group.
The complex of Lrp6/Lrp5 + Fzd9 group indirectly activates Ctnnb1.
Ctnnb1 activates the complex of Lef1 group + Crebbp/Ep300.
The complex of Dsg4 group (Dsg4, Dsg1, Dsg2, Dsg3) + Dsc1/Dsc2/Dsc3 binds the complex of Pkp3/Pkp1/Pkp2 + Dsp + Jup.
The complex of Dsg4 group + Dsc1/Dsc2/Dsc3 indirectly activates 107152987 [GJA1]/107153337 [GJA1]/107155027 [GJA1] and Scn3b group (Scn3b, Scn1b, Scn2b, Scn4b, Scn5a).
The complex of Pkp3/Pkp1/Pkp2 + Dsp + Jup binds Krt10 group (Krt10, Des, Vim, 107150590 [KRT1], 107150593 [KRT1], 107150698 [KRT1], 107150769 [KRT1]).
Jup inhibits Ctnnb1.
Dchs1/Dchs2 binds Fat4.
Fat4 binds Amotl2/Amotl1, the complex of Mpdz + Pals1 and Atn1/Rere.
Celsr3/Celsr2/Celsr1 binds the complex of Celsr3/Celsr2/Celsr1 + Vangl2/Vangl1.
Fat1/Fat3/Fat2 binds Atn1/Rere, Abi2 group (Abi2, Nckap1, Nckap1l, Cyfip1, Cyfip2, Brk1, Wasf1, 107136065 [WASF1]) and Evl/Enah/Vasp.
Vangl2/Vangl1 activates Prickle4 group (Prickle4, Prickle1, Prickle2, Prickle3).
Wnt5a/Wnt5b/Wnt11 activates the complex of Celsr3/Celsr2/Celsr1 + Fzd9 group.
The complex of Celsr3/Celsr2/Celsr1 + Fzd9 group activates the complex of Dvl3/Dvl1/Dvl2 + Ankrd6.
The complex of Dvl3/Dvl1/Dvl2 + Ankrd6 activates Daam1/Daam2.
The complex of Dvl3/Dvl1/Dvl2 + Ankrd6 indirectly activates Rac1/Rac3.
Daam1/Daam2 dissociates from Rhoa/107142324 [RHOA]/107153326 [RHOA].
Rhoa/107142324 [RHOA]/107153326 [RHOA] indirectly activates Mapk8 group (Mapk8, Mapk10, Mapk9, 107144171 [JNK]).
Rac1/Rac3 indirectly activates Mapk8 group.

[Genes]
Wnt2 (107144491): protein Wnt-2 [K00182]
Wnt2b (107156150): protein Wnt-2b [K00182]
Wnt3a (107153302): protein Wnt-3a [K00312]
Wnt3 (107160515): proto-oncogene Wnt-3 [K00312]
Wnt4 (107142152): protein Wnt-4 [K00408]
Wnt5a (107149617): LOW QUALITY PROTEIN: protein Wnt-5a [K00444]
Wnt5b (107155012): protein Wnt-5b isoform X3 [K00444]
Wnt6 (107138480): protein Wnt-6 [K00445]
107150185: wingless-type MMTV integration site family, member 7 [K00572]
Wnt7b (107155744): protein Wnt-7b [K00572]
Wnt8a (107141176): protein Wnt-8a [K00714]
Wnt8b (107149946): protein Wnt-8b [K00714]
Wnt9a (107153234): protein Wnt-9a isoform X1 [K01064]
Wnt9b (107160533): protein Wnt-9b [K01064]
Wnt10a (107138402): protein Wnt-10a [K01357]
Wnt10b (107148595): protein Wnt-10b isoform X1 [K01357]
Wnt11 (107135499): protein Wnt-11 isoform X1 [K01384]
Wnt16 (107144604): protein Wnt-16 [K01558]
Apc (107141069): adenomatous polyposis coli protein isoform X6 [K02085]
Apc2 (107157407): LOW QUALITY PROTEIN: adenomatous polyposis coli protein 2 [K02085]
Ctnnb1 (107145471): catenin beta-1 [K02105]
Axin1 (107146791): axin-1 isoform X1 [K02157]
Fzd2 (107150685): frizzled-2 [K02235]
Fzd3 (107153882): frizzled-3 [K02329]
Dvl3 (107154316): segment polarity protein dishevelled homolog DVL-3 [K02353]
Dvl1 (107155457): segment polarity protein dishevelled homolog DVL-1 [K02353]
Dvl2 (107157968): segment polarity protein dishevelled homolog DVL-2 isoform X1 [K02353]
Fzd4 (107156646): frizzled-4 [K02354]
107140236: frizzled 5/8 [K02375]
Fzd6 (107142849): frizzled-6 isoform X1 [K02376]
Fzd7 (107138616): frizzled-7 [K02432]
Fzd1 (107156284): frizzled-1 [K02432]
Nfkb1 (107141352): nuclear factor NF-kappa-B p105 subunit isoform X1 [K02580]
Tcf7 (107148128): transcription factor 7 isoform X6 [K02620]
Hras (107157108): GTPase HRas isoform X1 [K02833]
Fzd9 (107147043): frizzled-9 [K02842]
Fzd10 (107159092): frizzled-10 [K02842]
Lrp6 (107152668): low-density lipoprotein receptor-related protein 6 isoform X1 [K03068]
Lrp5 (107157026): low-density lipoprotein receptor-related protein 5 isoform X2 [K03068]
Gsk3b (107136282): glycogen synthase kinase-3 beta isoform X1 [K03083; EC 2.7.11.26]
Wnt1 (107148723): proto-oncogene Wnt-1 [K03209]
Egfr (107146095): epidermal growth factor receptor isoform X1 [K04361; EC 2.7.10.1]
Fgfr1 (107155394): fibroblast growth factor receptor 1 isoform X2 [K04362; EC 2.7.10.1]
Pdgfra (107139238): platelet-derived growth factor receptor alpha [K04363; EC 2.7.10.1]
Raf1 (107150090): RAF proto-oncogene serine/threonine-protein kinase isoform X2 [K04366; EC 2.7.11.1]
Map2k1 (107138000): dual specificity mitogen-activated protein kinase kinase 1 isoform X1 [K04368; EC 2.7.12.2]
Map2k2 (107157283): dual specificity mitogen-activated protein kinase kinase 2 [K04369; EC 2.7.12.2]
Mapk3 (107146562): mitogen-activated protein kinase 3 [K04371; EC 2.7.11.24]
Mapk1 (107154676): mitogen-activated protein kinase 1 [K04371; EC 2.7.11.24]
Axin2 (107158361): axin-2 isoform X1 [K04385]
Rac1 (107155970): ras-related C3 botulinum toxin substrate 1 isoform X2 [K04392]
Cdc42 (107142153): cell division control protein 42 homolog isoform X2 [K04393]
Stk3 (107142753): serine/threonine kinase 3 [K04412]
Taok2 (107146926): serine/threonine-protein kinase TAO2 isoform X1 [K04429; EC 2.7.11.1]
Taok1 (107155233): serine/threonine-protein kinase TAO1 isoform X1 [K04429; EC 2.7.11.1]
Taok3 (107158697): serine/threonine-protein kinase TAO3 isoform X2 [K04429; EC 2.7.11.1]
107157178: dual specificity mitogen-activated protein kinase kinase 3 isoform X1 [K04432; EC 2.7.12.2]
107144171: LOW QUALITY PROTEIN: mitogen-activated protein kinase 8-like [K04440; EC 2.7.11.24]
Mapk8 (107153372): mitogen-activated protein kinase 8 isoform X1 [K04440; EC 2.7.11.24]
Mapk10 (107153644): mitogen-activated protein kinase 10 isoform X1 [K04440; EC 2.7.11.24]
Mapk9 (107159793): mitogen-activated protein kinase 9 isoform X1 [K04440; EC 2.7.11.24]
107134469: mitogen-activated protein kinase 12 isoform X1 [K04441; EC 2.7.11.24]
107134485: mitogen-activated protein kinase 11 [K04441; EC 2.7.11.24]
Mapk14 (107143838): mitogen-activated protein kinase 14 isoform X1 [K04441; EC 2.7.11.24]
Mapk13 (107143841): mitogen-activated protein kinase 13 isoform X3 [K04441; EC 2.7.11.24]
107160230: mitogen-activated protein kinase 12-like isoform X1 [K04441; EC 2.7.11.24]
Chuk (107149793): inhibitor of nuclear factor kappa-B kinase subunit alpha isoform X1 [K04467; EC 2.7.11.10]
Tcf7l1 (107159692): transcription factor 7-like 1 isoform X1 [K04490]
Tcf7l2 (107149900): transcription factor 7-like 2 isoform X2 [K04491]
Lef1 (107141378): lymphoid enhancer-binding factor 1 isoform X7 [K04492]
Crebbp (107146666): CREB-binding protein isoform X1 [K04498; EC 2.3.1.48]
Ep300 (107155853): histone acetyltransferase p300 isoform X1 [K04498; EC 2.3.1.48]
Psen1 (107148860): presenilin-1 isoform X1 [K04505; EC 3.4.23.-]
Vangl2 (107147260): vang-like [K04510]
Vangl1 (107156187): vang-like [K04510]
Prickle4 (107143901): prickle [K04511]
Prickle1 (107148555): prickle [K04511]
Prickle2 (107149674): prickle [K04511]
Prickle3 (107159812): prickle [K04511]
Daam1 (107138322): dishevelled associated activator of morphogenesis [K04512]
Daam2 (107143882): dishevelled associated activator of morphogenesis [K04512]
107142324: transforming protein RhoA-like [K04513]
Rhoa (107143485): transforming protein RhoA [K04513]
107153326: transforming protein RhoA-like [K04513]
Rock1 (107139600): rho-associated protein kinase 1 isoform X1 [K04514; EC 2.7.11.39]
Psen2 (107140486): presenilin-2 isoform X1 [K04522; EC 3.4.23.-]
Celsr1 (107155742): cadherin EGF LAG seven-pass G-type receptor 1 [K04600]
Celsr2 (107158609): cadherin EGF LAG seven-pass G-type receptor 2 [K04601]
Celsr3 (107143513): cadherin EGF LAG seven-pass G-type receptor 3 [K04602]
Nfkbia (107143750): NF-kappa-B inhibitor alpha [K04734]
Rela (107156942): transcription factor p65 [K04735]
Scn5a (107145489): sodium channel protein type 5 subunit alpha isoform X1 [K04838]
Scn1b (107151821): sodium channel subunit beta-1 [K04845]
Scn2b (107145816): sodium channel subunit beta-2 [K04846]
Scn3b (107145750): sodium channel subunit beta-3 [K04847]
Scn4b (107145817): sodium channel subunit beta-4 [K04848]
Erbb2 (107160020): receptor tyrosine-protein kinase erbB-2 [K05083; EC 2.7.10.1]
Igf1r (107148359): insulin-like growth factor 1 receptor [K05087; EC 2.7.10.1]
Pdgfrb (107154281): platelet-derived growth factor receptor beta [K05089; EC 2.7.10.1]
Flt4 (107159792): vascular endothelial growth factor receptor 3 [K05097; EC 2.7.10.1]
Kdr (107139241): vascular endothelial growth factor receptor 2 isoform X1 [K05098; EC 2.7.10.1]
Met (107144489): hepatocyte growth factor receptor isoform X1 [K05099; EC 2.7.10.1]
Ryk (107143380): tyrosine-protein kinase RYK isoform X1 [K05128; EC 2.7.10.1]
Gabra5 (107137756): gamma-aminobutyric acid receptor subunit alpha-5 isoform X1 [K05175]
Gabra2 (107139030): gamma-aminobutyric acid receptor subunit alpha-2 isoform X1 [K05175]
Gabra4 (107139031): gamma-aminobutyric acid receptor subunit alpha-4 [K05175]
Gabra6 (107147973): gamma-aminobutyric acid receptor subunit alpha-6 [K05175]
Gabra1 (107148162): gamma-aminobutyric acid receptor subunit alpha-1 [K05175]
Gabra3 (107152509): gamma-aminobutyric acid receptor subunit alpha-3 [K05175]
Gabrb3 (107137885): gamma-aminobutyric acid receptor subunit beta-3 [K05181]
Gabrb1 (107139032): gamma-aminobutyric acid receptor subunit beta-1 [K05181]
Gabrb2 (107148058): gamma-aminobutyric acid receptor subunit beta-2 isoform X1 [K05181]
Gabrd (107155447): gamma-aminobutyric acid receptor subunit delta [K05184]
Gabre (107152510): gamma-aminobutyric acid receptor subunit epsilon isoform X2 [K05185]
Gabrg3 (107137886): gamma-aminobutyric acid receptor subunit gamma-3 [K05186]
Gabrg1 (107139029): gamma-aminobutyric acid receptor subunit gamma-1 [K05186]
Gabrg2 (107148161): gamma-aminobutyric acid receptor subunit gamma-2 isoform X1 [K05186]
Gabrp (107148041): gamma-aminobutyric acid receptor subunit pi isoform X1 [K05189]
Gabrr3 (107136222): gamma-aminobutyric acid receptor subunit rho-3 [K05190]
Gabrr1 (107153748): gamma-aminobutyric acid receptor subunit rho-1 [K05190]
Gabrr2 (107153767): gamma-aminobutyric acid receptor subunit rho-2 [K05190]
Gabrq (107152549): gamma-aminobutyric acid receptor subunit theta [K05192]
Atn1 (107154933): atrophin-1 (dentatorubral-pallidoluysian atrophy protein) [K05626]
Rere (107155531): arginine-glutamic acid dipeptide repeats protein [K05628]
Cdh1 (107151067): cadherin-1 [K05689]
Ctnnd1 (107135849): catenin (cadherin-associated protein), delta 1 [K05690]
Ctnna1 (107141385): catenin alpha-1 isoform X3 [K05691]
Ctnna2 (107154248): catenin alpha-2 isoform X2 [K05691]
Ctnna3 (107154850): catenin alpha-3 isoform X1 [K05691]
107135766: actin beta/gamma 1 [K05692]
107149958: actin beta/gamma 1 [K05692]
Actb (107155983): actin, cytoplasmic 1 [K05692]
Actg1 (107157705): actin, cytoplasmic 2 [K05692]
107158205: actin beta/gamma 1 [K05692]
Actn1 (107146396): alpha-actinin-1 isoform X2 [K05699]
Actn4 (107151490): alpha-actinin-4 isoform X3 [K05699]
Vcl (107158154): vinculin [K05700]
Tjp1 (107148479): tight junction protein ZO-1 isoform X3 [K05701]
Afdn (107153096): afadin isoform X20 [K05702]
Ptk2 (107142960): focal adhesion kinase 1 isoform X22 [K05725; EC 2.7.10.2]
Vav3 (107156565): guanine nucleotide exchange factor VAV3 isoform X3 [K05730]
Vav1 (107157333): proto-oncogene vav [K05730]
Vav2 (107159137): guanine nucleotide exchange factor VAV2 isoform X1 [K05730]
Arhgap35 (107151321): rho GTPase-activating protein 35 isoform X1 [K05732]
Enah (107140281): enabled [K05746]
Cyfip1 (107137889): cytoplasmic FMR1 interacting protein [K05749]
Cyfip2 (107148075): cytoplasmic FMR1 interacting protein [K05749]
Nckap1 (107138341): NCK-associated protein 1 [K05750]
Nckap1l (107148830): NCK-associated protein 1 [K05750]
Abi2 (107138625): abl interactor 2 [K05751]
Brk1 (107150071): chromosome 3 open reading frame 10 [K05752]
107136065: WAS protein family, member 1 [K05753]
Wasf1 (107154480): WAS protein family, member 1 [K05753]
107134690: actin-related protein 2\/3 complex subunit 5 [K05754]
Arpc5l (107152096): actin-related protein 2/3 complex subunit 5-like protein [K05754]
Arpc4 (107150064): actin-related protein 2/3 complex subunit 4 [K05755]
107147571: actin-related protein 2\/3 complex subunit 3 [K05756]
Arpc3 (107156428): actin-related protein 2/3 complex subunit 3 [K05756]
Arpc1b (107155948): actin-related protein 2/3 complex subunit 1B [K05757]
Arpc1a (107155949): actin-related protein 2/3 complex subunit 1A [K05757]
107159013: LOW QUALITY PROTEIN: actin-related protein 2\/3 complex subunit 1A-like [K05757]
Arpc2 (107138688): actin-related protein 2/3 complex subunit 2 [K05758]
Ptk2b (107153900): protein-tyrosine kinase 2-beta isoform X3 [K05871; EC 2.7.10.2]
Pals1 (107143431): protein PALS1 [K06091]
Mpdz (107156478): LOW QUALITY PROTEIN: multiple PDZ domain protein [K06095]
Amotl2 (107143379): angiomotin-like protein 2 [K06104]
Amotl1 (107145926): angiomotin-like protein 1 isoform X2 [K06104]
Psenen (107151827): presenilin enhancer 2 [K06170]
Ncstn (107147503): nicastrin [K06171]
Aph1b (107138043): gamma-secretase subunit APH-1 [K06172]
Aph1a (107156851): gamma-secretase subunit APH-1 [K06172]
Ppp1cb (107137392): serine/threonine-protein phosphatase PP1-beta catalytic subunit [K06269; EC 3.1.3.16]
107149865: serine/threonine-protein phosphatase PP1-beta catalytic subunit [K06269; EC 3.1.3.16]
Ppp1cc (107156435): serine/threonine-protein phosphatase PP1-gamma catalytic subunit [K06269; EC 3.1.3.16]
Ppp1ca (107157002): serine/threonine-protein phosphatase PP1-alpha catalytic subunit [K06269; EC 3.1.3.16]
Vasp (107151608): vasodilator-stimulated phosphoprotein [K06274]
Cdh5 (107144807): cadherin 5, type 2, VE-cadherin [K06533]
Ywhae (107155135): 14-3-3 protein epsilon [K06630]
Mob1a (107154181): MOB kinase activator 1 [K06685]
Mob1b (107158761): MOB kinase activator 1 [K06685]
Adam10 (107137608): disintegrin and metalloproteinase domain-containing protein 10 isoform X1 [K06704; EC 3.4.24.81]
Cdh2 (107139340): cadherin 2, type 1, N-cadherin [K06736]
Cdh3 (107151068): cadherin 3, type 1, P-cadherin [K06796]
Cdh4 (125618938): cadherin 4, type 1, R-cadherin [K06797]
Cdh7 (107153973): cadherin 7, type 2 [K06799]
107151185: cadherin 10, type 2, T2-cadherin [K06802]
Cdh11 (107144808): cadherin 11, type 2, OB-cadherin [K06803]
Cdh12 (107151145): cadherin 12, type 2, N-cadherin 2 [K06804]
Cdh18 (125616842): cadherin 18, type 2 [K06805]
Cdh19 (107153982): cadherin 19, type 2 [K06806]
Cdh20 (107139471): cadherin 20, type 2 [K06807]
Cdh13 (107150863): cadherin 13, H-cadherin [K06808]
Cdh15 (107150816): cadherin 15, M-cadherin [K06809]
Cdh16 (107144921): cadherin 16, KSP-cadherin [K06810]
Cdh17 (107142311): cadherin 17, LI cadherin [K06811]
Cdh22 (107135968): cadherin 22 [K06812]
Cdh23 (107154803): cadherin-23 [K06813]
Ikbkb (107159633): inhibitor of nuclear factor kappa-B kinase subunit beta isoform X1 [K07209; EC 2.7.11.10]
Ikbkg (107160284): NF-kappa-B essential modulator isoform X3 [K07210]
107152987: gap junction alpha-1 protein-like [K07372]
107153337: gap junction alpha-1 protein-like [K07372]
107155027: gap junction alpha-1 protein [K07372]
Dsg1 (107139559): desmoglein 1 [K07596]
Dsg2 (107139556): desmoglein 2 [K07597]
Dsg3 (107139557): desmoglein 3 [K07598]
Dsg4 (107139336): desmoglein 4 [K07599]
Dsc1 (107139560): desmocollin 1 [K07600]
Dsc2 (107139561): desmocollin 2 [K07601]
Dsc3 (107139337): desmocollin 3 [K07602]
107150590: keratin, type I cytoskeletal 42 isoform X1 [K07604]
107150593: keratin, type I cytoskeletal 16 isoform X1 [K07604]
Krt10 (107150617): keratin, type I cytoskeletal 10 isoform X3 [K07604]
107150698: LOW QUALITY PROTEIN: keratin, type I cuticular Ha3-I-like [K07604]
107150769: keratin, type I cuticular Ha6 isoform X1 [K07604]
Vim (107140393): vimentin [K07606]
Des (107138726): desmin [K07610]
Kras (107152729): GTPase KRas isoform X1 [K07827]
Nras (107156178): GTPase NRas [K07828]
Rras (107151242): Ras-related protein R-Ras [K07829]
Rras2 (107135666): Ras-related protein R-Ras2 [K07830]
Mras (107143362): Ras-related protein M-Ras [K07831]
Rac3 (107157825): ras-related C3 botulinum toxin substrate 3 [K07861]
Lats2 (107153791): serine/threonine-protein kinase LATS2 [K08791; EC 2.7.11.1]
Lats1 (107156101): serine/threonine-protein kinase LATS1 isoform X1 [K08791; EC 2.7.11.1]
Csnk1a1 (107142599): casein kinase I isoform X4 [K08957; EC 2.7.11.1]
107142608: casein kinase I-like [K08957; EC 2.7.11.1]
Tead1 (107135659): transcriptional enhancer factor [K09448]
Tead3 (107143831): transcriptional enhancer factor [K09448]
Tead2 (107151254): transcriptional enhancer factor [K09448]
Tead4 (107154999): transcriptional enhancer factor [K09448]
Jup (107150587): junction plakoglobin [K10056]
Myo1e (107137605): unconventional myosin-Ie [K10356]
Myo1b (107138553): unconventional myosin-Ib isoform X1 [K10356]
Myo1a (107140149): unconventional myosin-Ia [K10356]
Myo1g (107146229): unconventional myosin-Ig isoform X1 [K10356]
Myo1h (107154629): unconventional myosin-Ih isoform X3 [K10356]
Myo1c (107155213): unconventional myosin-Ic isoform X1 [K10356]
Myo1d (107155304): unconventional myosin-Id isoform X1 [K10356]
Myo1f (107157364): unconventional myosin-If [K10356]
Myo7a (107135486): unconventional myosin-VIIa isoform X9 [K10359]
Fmn1 (107138250): formin 1 [K10367]
Dsp (107149231): desmoplakin [K10381]
Pkp1 (107140656): plakophilin 1 [K10387]
Pkp2 (107148544): plakophilin 2 [K12642]
Erbin (107139288): erbb2-interacting protein [K12796]
Ppp1r1b (107160041): protein phosphatase 1 regulatory subunit 1B [K15494]
Ywhab (107136476): 14-3-3 protein beta/theta/zeta [K16197]
Ywhaq (107137508): 14-3-3 protein beta/theta/zeta [K16197]
107139604: 14-3-3 protein beta/theta/zeta [K16197]
Ywhaz (107142838): 14-3-3 protein beta/theta/zeta [K16197]
107150205: 14-3-3 protein beta/theta/zeta [K16197]
Ywhag (107147053): 14-3-3 protein gamma/eta [K16198]
Ywhah (107158493): 14-3-3 protein gamma/eta [K16198]
107141860: protocadherin beta-5-like [K16494]
107141921: LOW QUALITY PROTEIN: protocadherin beta-16-like [K16494]
107141929: protocadherin beta-8-like [K16494]
107142049: protocadherin gamma subfamily C [K16497]
Pcdh7 (107139171): protocadherin delta 1 [K16498]
Pcdh20 (107142742): protocadherin delta 1 [K16498]
Pcdh9 (107142743): protocadherin delta 1 [K16498]
Pcdh1 (107153286): protocadherin delta 1 [K16498]
Pcdh11x (107159553): protocadherin delta 1 [K16498]
Pcdh10 (107136762): protocadherin 12/17/18, delta 2 [K16499]
Pcdh18 (107136764): protocadherin 12/17/18, delta 2 [K16499]
Pcdh8 (107140873): protocadherin 12/17/18, delta 2 [K16499]
Pcdh12 (107142169): protocadherin 12/17/18, delta 2 [K16499]
Pcdh17 (107142740): protocadherin 12/17/18, delta 2 [K16499]
Pcdh19 (107156267): protocadherin 12/17/18, delta 2 [K16499, K28837]
Pcdh15 (107153324): protocadherin-15 isoform X6 [K16500]
Fat1 (107142648): protocadherin Fat 1/3 [K16506]
Fat3 (107145942): protocadherin Fat 1/3 [K16506]
Fat2 (107148095): protocadherin Fat 1/3 [K16506]
Dchs1 (107135609): protocadherin-16/23 [K16507]
Dchs2 (107141197): protocadherin-16/23 [K16507]
Fat4 (107136577): protocadherin Fat 4 [K16669]
Limd1 (107145429): LIM domain-containing protein [K16682]
Ajuba (107148139): LIM domain-containing protein [K16682]
Nf2 (107154502): merlin [K16684]
Wwc1 (107147969): protein KIBRA [K16685]
Sav1 (107146708): scaffold protein salvador [K16686]
Yap1 (107145912): transcriptional coactivator YAP1 [K16687]
Wwtr1 (107143266): WW domain-containing transcription regulator protein 1 [K16820]
Actr2 (107137232): actin-related protein 2 isoform X2 [K17260]
Rock2 (107137496): rho-associated protein kinase 2 isoform X6 [K17388; EC 2.7.11.39]
Actr3b (107148916): actin-related protein 3B [K18584]
Actr3 (107155734): actin-related protein 3 [K18584]
107154910: leucine-rich repeat protein SHOC-2-like isoform X1 [K19613]
107160706: leucine-rich repeat protein SHOC-2-like [K19613]
Ankrd6 (107153795): ankyrin repeat domain-containing protein 6 [K21435]
Ush1c (107158144): harmonin isoform X2 [K21877]
Ush1g (107157885): Usher syndrome type-1G protein isoform X2 [K21878]
Tmc2 (107143769): transmembrane channel-like protein 2 [K21988]
Tmc7 (107146836): transmembrane channel-like protein 7 isoform X4 [K21988]
Tmc5 (107146837): transmembrane channel-like protein 5 isoform X1 [K21988]
Tmc1 (107148206): transmembrane channel-like protein 1 [K21988]
Tmc3 (107148499): transmembrane channel-like protein 3 [K21988]
Tmc8 (107157738): LOW QUALITY PROTEIN: transmembrane channel-like protein 8 [K21988]
Tmc6 (107157851): transmembrane channel-like protein 6 [K21988]
Tmc4 (107158895): transmembrane channel-like protein 4 isoform X1 [K21988]
Lima1 (107148622): LIM domain and actin-binding protein 1 [K23026]
Evl (107150487): Ena/VASP-like protein [K23487]
Ctnnd2 (107146380): catenin delta-2 [K23491]
Cib2 (107137901): calcium and integrin-binding family member 2 isoform X1 [K23837]
Lhfpl6 (107140999): LHFPL tetraspan subfamily member 6 protein [K23893]
Lhfpl5 (107143612): LHFPL tetraspan subfamily member 5 protein [K23893]
Lhfpl3 (107144428): LHFPL tetraspan subfamily member 3 protein isoform X1 [K23893]
Lhfpl4 (107150055): LHFPL tetraspan subfamily member 4 protein isoform X1 [K23893]
Lhfpl2 (107152306): LHFPL tetraspan subfamily member 2 protein [K23893]
Lhfpl1 (107152479): LHFPL tetraspan subfamily member 1 protein [K23893]
Tmie (107145088): transmembrane inner ear expressed protein isoform X2 [K23907]
Pkp3 (107156917): plakophilin 3 [K28841]
